# Lipid metabolism > fatty acid biosynthesis > plastidial fatty acid synthase (ptFAS) system > termination of fatty acid chains

Organism: Olea europaea
Source: MapMan bin assignment (PLAZA 5.0)

Lipid metabolism > fatty acid biosynthesis > plastidial fatty acid synthase (ptFAS) system > termination of fatty acid chains > oleoyl-ACP thioesterase (FATA) (2):
Oeu030579.1, Oeu037766.1

Lipid metabolism > fatty acid biosynthesis > plastidial fatty acid synthase (ptFAS) system > termination of fatty acid chains > palmitoyl-ACP thioesterase (FATB) (4):
Oeu018250.1, Oeu025419.1, Oeu048664.2, Oeu048666.1

Identifier: 5.1.4.7
Parent bin: Lipid metabolism > fatty acid biosynthesis > plastidial fatty acid synthase (ptFAS) system
Child terms with annotated genes: Lipid metabolism > fatty acid biosynthesis > plastidial fatty acid synthase (ptFAS) system > termination of fatty acid chains > oleoyl-ACP thioesterase (FATA) (2); Lipid metabolism > fatty acid biosynthesis > plastidial fatty acid synthase (ptFAS) system > termination of fatty acid chains > palmitoyl-ACP thioesterase (FATB) (4)
